# Glycine Biosynthesis (SMP0121285, PW122593)

Organism: Pseudomonas aeruginosa
Category: Metabolite Pathway / Metabolic
Propagated by homology from SMP0000828

## Summary
Glycine biosynthesis is dependent on L-serine. L-serine is enters the cell through transporters (serine / threonine:H+ symporter TdcC, serine/threonine: Na symporter , serine:H+ symporter SdaC) and then proceeds through reversible reaction with a tetrahydrofolic acid through a serine hydroxymethyltransferase enzyme in order to produce glycine, 5,10-methylene tetrahydrofolate and water. 5,10-methylene tetrahydrofolate is a major source of one-carbon units used in other metabolic pathways.

## Reactions
1. Transport: Sodium [Periplasmic Space] + L-Serine [Periplasmic Space] => Sodium [Cytosol] + L-Serine [Cytosol]; transporter: C4-dicarboxylate transport protein 2 (dctA2)
2. Transport: Hydrogen Ion [Periplasmic Space] + L-Serine [Periplasmic Space] => Hydrogen Ion [Cytosol] + L-Serine [Cytosol]
3. Transport: Hydrogen Ion [Periplasmic Space] + L-Serine [Periplasmic Space] => Hydrogen Ion [Cytosol] + L-Serine [Cytosol]
4. Tetrahydrofolic acid + L-Serine <=> 5,10-Methylene-THF + Water + Glycine; EC 2.1.2.1

## Proteins
C4-dicarboxylate transport protein 2 (dctA2, Q02J03)

## Metabolites
5,10-Methylene-THF; Glycine; Hydrogen Ion; L-Serine; Sodium; Tetrahydrofolic acid; Water

## References
PMID 10984043, PMID 28767643